Pyruvate metabolism - Tessaracoccus sp. T2.5-30
KEGG pathway tez00620
Organism: Tessaracoccus sp. T2.5-30 (Prokaryotes > Bacteria > Actinomycetota > Tessaracoccus)
Genes are placed on KEGG's reference pathway by orthology. The organism may not use every step.
Class: Metabolism > Carbohydrate metabolism

## Pyruvate oxidation, pyruvate => acetyl-CoA (module M00307, complete in this genome)
(1) Pyruvate + Thiamin diphosphate => 2-(alpha-Hydroxyethyl)thiamine diphosphate. Pyruvate + Thiamin diphosphate <=> 2-(alpha-Hydroxyethyl)thiamine diphosphate + CO2 (R00014, EC 1.2.4.1). Catalysed by pyruvate dehydrogenase E1 component: BKM78_07690, BKM78_14780.
(2) 2-(alpha-Hydroxyethyl)thiamine diphosphate + Enzyme N6-(lipoyl)lysine <=> [Dihydrolipoyllysine-residue acetyltransferase] S-acetyldihydrolipoyllysine + Thiamin diphosphate (R03270, EC 1.2.4.1). Catalysed by pyruvate dehydrogenase E1 component: BKM78_07690, BKM78_14780.
(3) [Dihydrolipoyllysine-residue acetyltransferase] S-acetyldihydrolipoyllysine <=> Acetyl-CoA + Enzyme N6-(dihydrolipoyl)lysine. Acetyl-CoA + Enzyme N6-(dihydrolipoyl)lysine <=> CoA + [Dihydrolipoyllysine-residue acetyltransferase] S-acetyldihydrolipoyllysine (R02569, EC 2.3.1.12). Catalysed by pyruvate dehydrogenase E2 component (dihydrolipoyllysine-residue acetyltransferase): BKM78_05450, BKM78_12590.
Alternative to steps 1-3: Pyruvate => Acetyl-CoA. Pyruvate + CoA + NAD+ <=> Acetyl-CoA + CO2 + NADH + H+ (R00209, EC 1.2.1.104). Catalysed by pyruvate dehydrogenase E1 component: BKM78_07690, BKM78_14780; dihydrolipoyl dehydrogenase: BKM78_00575, BKM78_05445, BKM78_12595; pyruvate dehydrogenase E2 component (dihydrolipoyllysine-residue acetyltransferase): BKM78_05450, BKM78_12590. Alternatively: 2 Reduced ferredoxin + Acetyl-CoA + CO2 + 2 H+ <=> 2 Oxidized ferredoxin + Pyruvate + CoA (R01196, EC 1.2.7.1, 1.2.7.11). Catalysed by 2-oxoglutarate/2-oxoacid ferredoxin oxidoreductase subunit alpha: BKM78_11860; 2-oxoglutarate/2-oxoacid ferredoxin oxidoreductase subunit beta: BKM78_11855; pyruvate-ferredoxin/flavodoxin oxidoreductase: BKM78_02810, BKM78_03045, BKM78_05115. Alternatively: Pyruvate + CoA + Oxidized flavodoxin <=> Acetyl-CoA + CO2 + Reduced flavodoxin (R10866, EC 1.2.8.1). Catalysed by pyruvate-ferredoxin/flavodoxin oxidoreductase: BKM78_02810, BKM78_03045, BKM78_05115.
(4) Enzyme N6-(dihydrolipoyl)lysine <=> Enzyme N6-(lipoyl)lysine. Enzyme N6-(dihydrolipoyl)lysine + NAD+ <=> Enzyme N6-(lipoyl)lysine + NADH + H+ (R07618, EC 1.8.1.4). Catalysed by dihydrolipoyl dehydrogenase: BKM78_00575, BKM78_05445, BKM78_12595.

## Phosphate acetyltransferase-acetate kinase pathway, acetyl-CoA => acetate (module M00579, complete in this genome)
(1) Acetyl-CoA <=> Acetyl phosphate. Acetyl-CoA + Orthophosphate <=> CoA + Acetyl phosphate (R00230, EC 2.3.1.8). Catalysed by phosphate acetyltransferase: BKM78_07120, BKM78_13745.
(2) Acetyl phosphate <=> Acetate. ATP + Acetate <=> ADP + Acetyl phosphate (R00315, EC 2.7.2.1). Catalysed by acetate kinase: BKM78_07125.

## CAM (Crassulacean acid metabolism), dark (module M00168, complete in this genome)
(1) Phosphoenolpyruvate + CO2 => Oxaloacetate. Orthophosphate + Oxaloacetate <=> H2O + Phosphoenolpyruvate + CO2 (R00345, EC 4.1.1.31). Catalysed by phosphoenolpyruvate carboxylase: BKM78_09020, BKM78_09690.
(2) Oxaloacetate <=> (S)-Malate. (S)-Malate + NAD+ <=> Oxaloacetate + NADH + H+ (R00342, EC 1.1.1.37). Catalysed by malate dehydrogenase: BKM78_04050.

## Further reactions
Pyruvate <=> Phosphoenolpyruvate. ATP + Pyruvate + Orthophosphate <=> AMP + Phosphoenolpyruvate + Diphosphate (R00206, EC 2.7.9.1). Catalysed by pyruvate, orthophosphate dikinase: BKM78_07160.
Phosphoenolpyruvate => Pyruvate. ATP + Pyruvate <=> ADP + Phosphoenolpyruvate (R00200, EC 2.7.1.40). Catalysed by pyruvate kinase: BKM78_13010.
Acetyl-CoA + Formate <=> Pyruvate. Acetyl-CoA + Formate <=> CoA + Pyruvate (R00212, EC 2.3.1.54). Catalysed by formate C-acetyltransferase: BKM78_12105.
Acetyl-CoA => Acetoacetyl-CoA. 2 Acetyl-CoA <=> CoA + Acetoacetyl-CoA (R00238, EC 2.3.1.9). Catalysed by acetyl-CoA C-acetyltransferase: BKM78_11280.
Acetyl-CoA => (S)-Malate. (S)-Malate + CoA <=> Acetyl-CoA + H2O + Glyoxylate (R00472, EC 2.3.3.9). Catalysed by malate synthase: BKM78_05665.
(S)-Malate <=> Pyruvate. (S)-Malate + NAD+ <=> Pyruvate + CO2 + NADH + H+ (R00214, EC 1.1.1.38). Catalysed by malate dehydrogenase (oxaloacetate-decarboxylating): BKM78_10510.
Pyruvate => Oxaloacetate. ATP + Pyruvate + HCO3- <=> ADP + Orthophosphate + Oxaloacetate (R00344, EC 6.4.1.1). Catalysed by pyruvate carboxylase: BKM78_05175.
Acetate <=> Acetyl-CoA. Succinyl-CoA + Acetate <=> Acetyl-CoA + Succinate (R10343, EC 2.8.3.18). Catalysed by succinyl-CoA:acetate CoA-transferase: BKM78_10365.
Acetyl-CoA => Malonyl-CoA. ATP + Acetyl-CoA + HCO3- <=> ADP + Orthophosphate + Malonyl-CoA (R00742, EC 6.4.1.2). Catalysed by acetyl-CoA/propionyl-CoA/long-chain acyl-CoA carboxylase, biotin carboxylase, biotin carboxyl carrier protein: BKM78_03925.
Acetyl-CoA => alpha-Isopropylmalate. alpha-Isopropylmalate + CoA <=> Acetyl-CoA + 3-Methyl-2-oxobutanoic acid + H2O (R01213, EC 2.3.3.13). Catalysed by 2-isopropylmalate synthase: BKM78_02300, BKM78_14100.
(R)-Lactate => Pyruvate. (R)-Lactate + Acceptor <=> Pyruvate + Reduced acceptor (R00297, EC 1.1.99.6). Catalysed by D-lactate dehydrogenase: BKM78_06765, BKM78_10285.
Phosphoenolpyruvate => Pyruvate. Nucleoside triphosphate + Pyruvate <=> NDP + Phosphoenolpyruvate (R02320, EC 2.7.1.40). Catalysed by pyruvate kinase: BKM78_13010.
Oxaloacetate <=> Phosphoenolpyruvate. Diphosphate + Oxaloacetate <=> Orthophosphate + Phosphoenolpyruvate + CO2 (R00346, EC 4.1.1.38). Catalysed by phosphoenolpyruvate carboxykinase (diphosphate): BKM78_03080.
Oxaloacetate <=> Phosphoenolpyruvate. GTP + Oxaloacetate <=> GDP + Phosphoenolpyruvate + CO2 (R00431, EC 4.1.1.32). Catalysed by phosphoenolpyruvate carboxykinase (GTP): BKM78_10070, BKM78_10580.
Oxaloacetate <=> Phosphoenolpyruvate. ITP + Oxaloacetate <=> IDP + Phosphoenolpyruvate + CO2 (R00726, EC 4.1.1.32). Catalysed by phosphoenolpyruvate carboxykinase (GTP): BKM78_10070, BKM78_10580.
(S)-Malate <=> Fumarate. (S)-Malate <=> Fumarate + H2O (R01082, EC 4.2.1.2). Catalysed by fumarate hydratase, class I: BKM78_08765; fumarate hydratase, class II: BKM78_09050.
(S)-Lactate <=> Pyruvate. (S)-Lactate + NAD+ <=> Pyruvate + NADH + H+ (R00703, EC 1.1.1.27). Catalysed by L-lactate dehydrogenase: BKM78_06000.
Ethanol <=> Acetaldehyde. Ethanol + NADP+ <=> Acetaldehyde + NADPH + H+ (R00746, EC 1.1.1.2). Catalysed by alcohol dehydrogenase (NADP+): BKM78_08645.
Acetaldehyde <=> Acetyl-CoA. Acetaldehyde + CoA + NAD+ <=> Acetyl-CoA + NADH + H+ (R00228, EC 1.2.1.10). Catalysed by acetaldehyde dehydrogenase (acetylating): BKM78_13780.
(R)-S-Lactoylglutathione => (R)-Lactate. (R)-S-Lactoylglutathione + H2O <=> Glutathione + (R)-Lactate (R01736, EC 3.1.2.6). Catalysed by hydroxyacylglutathione hydrolase: BKM78_00960.

## Modules complete in this genome
Phosphate acetyltransferase-acetate kinase pathway, acetyl-CoA => acetate (M00579)
CAM (Crassulacean acid metabolism), dark (M00168)
Pyruvate oxidation, pyruvate => acetyl-CoA (M00307)
